# Peroxisome - Lutibacter profundi
KEGG pathway lut04146
Organism: Lutibacter profundi (Prokaryotes > Bacteria > Bacteroidota > Lutibacter)
Projected from a reference pathway through KEGG orthologs, so not all of it need apply to this organism.
Class: Cellular Processes > Transport and catabolism

[Genes]
Lupro_02490: AMP-dependent synthetase [K01897; EC 6.2.1.3]
Lupro_05650: mevalonate kinase [K00869; EC 2.7.1.36]
Lupro_13005: isocitrate dehydrogenase [K00031; EC 1.1.1.42]
Lupro_02400: hydroxymethylglutaryl-CoA lyase [K01640; EC 4.1.3.4]
Lupro_07760: superoxide dismutase [K04564; EC 1.15.1.1]
